Organism: Metarhizium brunneum. Proteins placed by automatic annotation (unreviewed entries).

Sub-pathway: formate from formaldehyde (glutathione route)
Step 1 of 3: S-(hydroxymethyl)glutathione synthase (EC 4.4.1.22). Genes: G6M90_00g069800 (A0A7D5V222)
  S-(hydroxymethyl)glutathione = glutathione + formaldehyde [RHEA:22488]

Pathway: formaldehyde degradation (one-carbon metabolism) in Metarhizium brunneum.
